Central Metabolism in Sphingomonas sanxanigenens DSM 19645 NX02
Subsystem of EMBL GEMs Sphingomonas sanxanigenens DSM 19645 NX02, a genome-scale metabolic model of Sphingomonas sanxanigenens DSM 19645 NX02. It holds 5 reactions and 8 genes.
The model file names no subsystems; reactions are grouped by the subsystem or pathway that their identifiers have in BiGG, VMH, KEGG or MetaCyc, so a group may be only a fragment of its pathway.

1. Glycerol-3-phosphate dehydrogenase (FAD), EC 1.1.99.5
   FAD + Glycerol 3-phosphate -> Dihydroxyacetone phosphate + FADH2  (cytosol)
   Genes: WP_039996366.1

2. Gamma-hydroxybutyrate dehydrogenase (NADPH), EC 1.1.1.-, 1.1.1.
   H+ + NADPH + Succinic semialdehyde <-> Gamma-hydroxybutyrate + NADP+  (cytosol)
   Genes: WP_084717569.1

3. Inositol 2-dehydrogenase, EC 1.1.1.18
   Myo-Inositol + NAD+ -> H+ + NADH + 2-Inosose  (cytosol)
   Genes: WP_025293359.1 or WP_025294502.1

4. 3-oxoacid CoA-transferase (Succinyl-CoA: acetoacetate), EC 2.8.3.5
   Acetoacetate + Succinyl-CoA -> Acetoacetyl-CoA + Succinate  (cytosol)
   Genes: WP_047099943.1 or (WP_025291360.1 and WP_047099943.1) or (WP_039996591.1 and WP_047099943.1)

5. Pyruvate,phosphate dikinase., EC 2.7.9.1
   ATP + Phosphate + Pyruvate -> AMP + H+ + Phosphoenolpyruvate + Diphosphate  (cytosol)
   Genes: WP_025293407.1